# Secondary metabolism > terpenoid biosynthesis > carotenoid biosynthesis > carotenes > zeta-carotene isomerase *(Z-ISO)

Organism: Solanum tuberosum
Source: MapMan bin assignment (Mercator4 v7, UniTato)

Genes assigned to this bin (1):
- Soltu.DM.12G002290

Identifier: 8.1.6.1.3
Parent bin: Secondary metabolism > terpenoid biosynthesis > carotenoid biosynthesis > carotenes
